One subsystem of Path2Models BMID000000140699, a genome-scale metabolic model of Micromonospora sp. (strain L5): 16 reactions and 21 genes.
The model assigns no subsystems; reactions are grouped by the KEGG pathway of their KEGG reaction, so a group may be only a fragment of its pathway. Arrows are two-way because the pipeline did not curate directions.

1. (S)-3-Hydroxybutanoyl-CoA hydro-lyase, EC 4.2.1.-, 4.2.1.116, 4.2.1.17, 4.2.1.55
   H2O + crotonoyl-CoA(4-) <=> (S)-3-hydroxybutanoyl-CoA(4-)  (intracellular)
   Genes: ML5_0233 or ML5_2247 or ML5_4634 or MetaCyc_GHVN_217_MONOMER or MetaCyc_GHVN_240_MONOMER or MetaCyc_GHVN_922_MONOMER or MetaCyc_GHVN_1526_MONOMER or MetaCyc_GHVN_2285_MONOMER or MetaCyc_GHVN_2743_MONOMER or MetaCyc_GHVN_3495_MONOMER or MetaCyc_GHVN_4056_MONOMER or MetaCyc_GHVN_4576_MONOMER or MetaCyc_GHVN_4691_MONOMER

2. 4-Nitrophenyl phosphate phosphohydrolase, EC 3.1.3.1, 3.1.3.2, 3.1.3.41
   H2O + 4-nitrophenyl phosphate <=> H(+) + 4-nitrophenolate + phosphate  (intracellular)
   Genes: ML5_3401 or ML5_3596

3. R05548, EC 3.1.8.1
   H2O + paraoxon <=> 2 H(+) + diethylphosphate + 4-nitrophenolate  (intracellular)
   Genes: MetaCyc_GHVN_2102_MONOMER

4. R05486
   H2O + diethylthiophosphate <=> H(+) + diethylphosphate + hydrogen sulfide  (intracellular)

5. R05421, EC 3.1.8.1
   H2O + parathion <=> 2 H(+) + diethylthiophosphate + 4-nitrophenolate  (intracellular)
   Genes: MetaCyc_GHVN_2102_MONOMER

6. R07697, EC 1.14.-.-
   boric acid + phenol <=> phenylboronic acid + dioxygen  (intracellular)
   Genes: ML5_4771

7. R05265, EC 1.14.-.-
   3 H(+) + 2-hydroxy-4-nitrophenolate + dioxygen <=> nitrite + H2O + benzene-1,2,4-triol  (intracellular)
   Genes: ML5_4771

8. nitrobenzene 1,2-dioxygenase, EC 1.14.-.-
   H(+) + dioxygen + nitrobenzene <=> nitrite + catechol  (intracellular)
   Genes: ML5_4771

9. Anthranilate,NADH:oxygen oxidoreductase (1,2-hydroxylating, deaminating, decarboxylating), EC 1.14.12.1
   3 H(+) + NADH(2-) + anthranilate + dioxygen <=> CO(2) + NH4(+) + catechol + NAD(+)  (intracellular)
   Genes: ML5_3987

10. Anthranilate,NADPH:oxygen oxidoreductase (1,2-hydroxylating, deaminating, decarboxylating), EC 1.14.12.1
   3 H(+) + anthranilate + dioxygen + NADPH <=> CO(2) + NH4(+) + catechol + NADP(+)  (intracellular)
   Genes: ML5_3987

11. aniline dioxygenase, EC 1.14.-.-
   dioxygen + aniline <=> NH4(+) + catechol  (intracellular)
   Genes: ML5_4771

12. Acylamide aminohydrolase, EC 3.5.1.13, 3.5.1.4, 3.5.5.1
   H2O + benzamide <=> NH4(+) + benzoate  (intracellular)
   Genes: ML5_1175 or ML5_3363

13. benzoylformate carboxy-lyase (benzaldehyde-forming), EC 4.1.1.7
   H(+) + phenylglyoxylate <=> CO(2) + benzaldehyde  (intracellular)
   Genes: ML5_1275

14. 4-Hydroxybenzoylformate carboxy-lyase, EC 4.1.1.7
   H(+) + 4-hydroxyphenylglyoxylate <=> CO(2) + 4-hydroxybenzaldehyde  (intracellular)
   Genes: ML5_1275

15. R07727, EC 1.7.1.-
   H2O + 2-hydroxylaminobenzoate + 2 NADP(+) <=> 2 H(+) + 2 NADPH + 2-nitrobenzoate  (intracellular)

16. R07730, EC 5.4.99.-
   3-hydroxyanthranilate <=> 2-hydroxylaminobenzoate  (intracellular)

Genes: ML5_0233, ML5_2247, ML5_4634, MetaCyc_GHVN_217_MONOMER, MetaCyc_GHVN_240_MONOMER, MetaCyc_GHVN_922_MONOMER, MetaCyc_GHVN_1526_MONOMER, MetaCyc_GHVN_2285_MONOMER, MetaCyc_GHVN_2743_MONOMER, MetaCyc_GHVN_3495_MONOMER, MetaCyc_GHVN_4056_MONOMER, MetaCyc_GHVN_4576_MONOMER, MetaCyc_GHVN_4691_MONOMER, ML5_3401, ML5_3596, ML5_4771, ML5_3987, ML5_1175, ML5_3363, ML5_1275, MetaCyc_GHVN_2102_MONOMER

Subsystem: Aminobenzoate degradation